External stimuli response > pathogen > effector-triggered immunity (ETI) network > EDS1-PAD4/SAG101 signalling heterodimers > component SAG101
Glycine max, MapMan bin assignment (PLAZA 5.0)

Identifier: 26.9.2.4.3
Parent bin: External stimuli response > pathogen > effector-triggered immunity (ETI) network > EDS1-PAD4/SAG101 signalling heterodimers

Genes assigned to this bin (3):
- LOC100797620 (senescence-associated carboxylesterase 101)
- LOC100809557 (senescence-associated carboxylesterase 101)
- LOC100810781 (senescence-associated carboxylesterase 101)
